# Multi-process regulation > G-protein-dependent signalling > heterotrimeric G-protein complex > non-canonical component alpha (XLG)

Organism: Chenopodium quinoa
Source: MapMan bin assignment (MapMan store resource 546)

Genes assigned to this bin (6):
aur62003243-ra, aur62007370-ra, aur62011396-ra, aur62016663-ra, aur62018619-ra, aur62027227-ra

Identifier: 27.9.2.2
Parent bin: Multi-process regulation > G-protein-dependent signalling > heterotrimeric G-protein complex
